# Integrated stress response (ISR) signaling pathway - Rickettsia montanensis
KEGG pathway rmo04156
Organism: Rickettsia montanensis (Prokaryotes > Bacteria > Alphaproteobacteria > Rickettsia)
Genes are placed on KEGG's reference pathway by orthology. The organism may not use every step.
Class: Cellular Processes > Cell growth and death

Genes:
MCI_03785: heat shock protein 90 [K04079]
MCI_t07156: tRNA-Met [K14230]
MCI_t07172: tRNA-Met [K14230]
MCI_t07178: tRNA-Met [K14230]
dnaK (MCI_05405): molecular chaperone DnaK [K04043]
groEL (MCI_02030): chaperonin GroEL [K04077; EC 5.6.1.7]
